Organism: Agrobacterium tomkonis CFBP 6623. Proteins placed by automatic annotation (unreviewed entries).

Member: glutathione gamma-glutamate hydrolase (EC 3.4.19.13); gamma-glutamyltransferase (EC 2.3.2.2). Genes: AGR3A_Lc140244 (A0A1S7RS80)
  an S-substituted glutathione + H2O = an S-substituted L-cysteinylglycine + L-glutamate [RHEA:59468]
  an N-terminal (5-L-glutamyl)-[peptide] + an alpha-amino acid = 5-L-glutamyl amino acid + an N-terminal L-alpha-aminoacyl-[peptide] [RHEA:23904]
  glutathione + H2O = L-cysteinylglycine + L-glutamate [RHEA:28807]

Pathway: glutathione metabolism (sulfur metabolism) in Agrobacterium tomkonis CFBP 6623.
